A KEGG organism pathway
Organism: Peptoniphilus genitalis (Prokaryotes > Bacteria > other Bacillota > Peptoniphilus)
Genes are placed on KEGG's reference pathway by orthology. The organism may not use every step.
Only part of this genome's gene assignments is listed here.

Reactions
2,5-Diamino-6-(5-phospho-D-ribosylamino)pyrimidin-4(3H)-one => 5-Amino-6-(5'-phosphoribosylamino)uracil. 2,5-Diamino-6-(5-phospho-D-ribosylamino)pyrimidin-4(3H)-one + H2O <=> 5-Amino-6-(5'-phosphoribosylamino)uracil + Ammonia (R03459, EC 3.5.4.26). Catalysed by diaminohydroxyphosphoribosylaminopyrimidine deaminase / 5-amino-6-(5-phosphoribosylamino)uracil reductase: ribD (M9426_02490).
5-Amino-6-(5'-phosphoribosylamino)uracil => 5-Amino-6-(5'-phospho-D-ribitylamino)uracil. 5-Amino-6-(5'-phospho-D-ribitylamino)uracil + NADP+ <=> 5-Amino-6-(5'-phosphoribosylamino)uracil + NADPH + H+ (R03458, EC 1.1.1.193). Catalysed by diaminohydroxyphosphoribosylaminopyrimidine deaminase / 5-amino-6-(5-phosphoribosylamino)uracil reductase: ribD.
5-Amino-6-(1-D-ribitylamino)uracil + L-3,4-Dihydroxybutan-2-one 4-phosphate => 6,7-Dimethyl-8-(D-ribityl)lumazine. 5-Amino-6-(1-D-ribitylamino)uracil + L-3,4-Dihydroxybutan-2-one 4-phosphate <=> 6,7-Dimethyl-8-(D-ribityl)lumazine + 2 H2O + Orthophosphate (R04457, EC 2.5.1.78). Catalysed by 6,7-dimethyl-8-ribityllumazine synthase: ribE (M9426_02505).

The pathway described above: Riboflavin metabolism - Peptoniphilus genitalis
KEGG pathway pgk00740
Class: Metabolism > Metabolism of cofactors and vitamins
